Pathway: Monobactam biosynthesis - Janthinobacterium rivuli
KEGG pathway jri00261
Organism: Janthinobacterium rivuli (Prokaryotes > Bacteria > Betaproteobacteria > Janthinobacterium)
The steps and any description are KEGG's general ones. This genome's genes are matched to them by orthology.
Class: Metabolism > Biosynthesis of other secondary metabolites

Monobactams are beta-lactam antibiotics containing a monocyclic beta-lactam nucleus, which is structurally different from penicillin and cephalosporin core structures with another fused ring. This diagram shows biosynthesis of nocardicin A, a naturally occurring monobactam, via the pentapeptide formed by condensation of L-4-hydroxyphenylglycine (L-pHPG), L-arginine and L-serine. Other naturally occurring monobactams are also shown but the biosynthetic pathway is not yet fully characterized. Sulfazecin and other 3-aminomonobactamic acid derivatives are derived from serine or threonine, and tabtoxinine-beta-lactam is a phytotoxin. Aztreonam, a synthetic monobactam originally isolated as SQ 26,180 from Chromobacterium violaceum, is the first clinically used monobactam.

Reactions
L-Aspartate => 4-Phospho-L-aspartate. ATP + L-Aspartate <=> ADP + 4-Phospho-L-aspartate (R00480, EC 2.7.2.4). Catalysed by aspartate kinase: P9875_11725.
Sulfate => Adenylyl sulfate. ATP + Sulfate <=> Diphosphate + Adenylyl sulfate (R00529, EC 2.7.7.4). Catalysed by sulfate adenylyltransferase subunit 1: P9875_08925.
Pyruvate + L-Aspartate 4-semialdehyde => (2S,4S)-4-Hydroxy-2,3,4,5-tetrahydrodipicolinate. L-Aspartate 4-semialdehyde + Pyruvate <=> (2S,4S)-4-Hydroxy-2,3,4,5-tetrahydrodipicolinate + H2O (R10147, EC 4.3.3.7). Catalysed by 4-hydroxy-tetrahydrodipicolinate synthase: dapA (P9875_23145), dapA (P9875_26435).
(2S,4S)-4-Hydroxy-2,3,4,5-tetrahydrodipicolinate => 2,3,4,5-Tetrahydrodipicolinate. 2,3,4,5-Tetrahydrodipicolinate + NAD+ + H2O <=> (2S,4S)-4-Hydroxy-2,3,4,5-tetrahydrodipicolinate + NADH + H+ (R04198, EC 1.17.1.8). Catalysed by 4-hydroxy-tetrahydrodipicolinate reductase: dapB (P9875_27895).
(2S,4S)-4-Hydroxy-2,3,4,5-tetrahydrodipicolinate => 2,3,4,5-Tetrahydrodipicolinate. 2,3,4,5-Tetrahydrodipicolinate + NADP+ + H2O <=> (2S,4S)-4-Hydroxy-2,3,4,5-tetrahydrodipicolinate + NADPH + H+ (R04199, EC 1.17.1.8). Catalysed by 4-hydroxy-tetrahydrodipicolinate reductase: dapB.

Other genes on the map
asd (P9875_22815): aspartate-semialdehyde dehydrogenase [K00133; EC 1.2.1.11]
